Organism: Homo sapiens
Evidence: text mining, prediction, high-throughput screens or automatic expansion of pathway diagrams; not curated as such by hand

Text-mined or predicted regulation:
Transcription factors without a cited paper, each regulates transcription of [this gene product]: CTCF, MAX, RAD21, USF1 [ENCODE-proximal]; MITF [PAZAR, DoRothEA confidence D]

Target: NOP10
Identifier: Q9NPE3
Protein name: H/ACA ribonucleoprotein complex subunit 3